Selenocompound metabolism - Mycobacterium kiyosense
KEGG pathway mky00450
Organism: Mycobacterium kiyosense (Prokaryotes > Bacteria > Actinomycetota > Mycobacterium)
The steps and any description are KEGG's general ones. This genome's genes are matched to them by orthology.
Only part of this genome's gene assignments is listed here.
Class: Metabolism > Metabolism of other amino acids

Reactions:
L-Selenocysteine => L-Alanine + Hydrogen selenide. L-Selenocysteine + Reduced acceptor <=> Hydrogen selenide + L-Alanine + Acceptor (R03599, EC 4.4.1.16). Catalysed by cysteine desulfurase / selenocysteine lyase: csd1 (IWGMT90018_21630), csd (IWGMT90018_35090).
Hydrogen selenide => Selenophosphoric acid. ATP + Hydrogen selenide + H2O <=> AMP + Selenophosphoric acid + Orthophosphate (R03595, EC 2.7.9.3). Catalysed by selenide, water dikinase: IWGMT90018_02160.
L-Seryl-tRNA(Sec) + Selenophosphoric acid => L-Selenocysteinyl-tRNA(Sec). L-Seryl-tRNA(Sec) + Selenophosphoric acid <=> L-Selenocysteinyl-tRNA(Sec) + Orthophosphate (R08219, EC 2.9.1.1). Catalysed by L-seryl-tRNA(Ser) seleniumtransferase: selA (IWGMT90018_02180).
Selenate => Adenylyl selenate. ATP + Selenate <=> Diphosphate + Adenylyl selenate (R04929, EC 2.7.7.4). Catalysed by bifunctional enzyme CysN/CysC: cysNC (IWGMT90018_43290), IWGMT90018_48830; sulfate adenylyltransferase subunit 2: cysD (IWGMT90018_43300), IWGMT90018_48820.
L-Selenocysteine => L-Selenocystathionine. O-Phosphorylhomoserine + L-Selenocysteine <=> L-Selenocystathionine + Orthophosphate (R04944, EC 2.5.1.48). Catalysed by cystathionine gamma-synthase: IWGMT90018_16690, metB (IWGMT90018_50560).
L-Selenocystathionine => Selenohomocysteine. L-Selenocystathionine + H2O <=> Selenohomocysteine + Ammonia + Pyruvate (R04941, EC 4.4.1.13). Catalysed by cysteine-S-conjugate beta-lyase: IWGMT90018_23240.
Selenohomocysteine => L-Selenomethionine. Selenohomocysteine + 5-Methyltetrahydropteroyltri-L-glutamate <=> L-Selenomethionine + Tetrahydropteroyltri-L-glutamate (R09365, EC 2.1.1.13, 2.1.1.14). Catalysed by 5-methyltetrahydrofolate--homocysteine methyltransferase: IWGMT90018_26790; 5-methyltetrahydropteroyltriglutamate--homocysteine methyltransferase: metE (IWGMT90018_49550).
L-Selenomethionine => Selenomethionyl-tRNA(Met). ATP + L-Selenomethionine + tRNA(Met) <=> AMP + Diphosphate + Selenomethionyl-tRNA(Met) (R04773, EC 6.1.1.10). Catalysed by methionyl-tRNA synthetase: metG (IWGMT90018_51520).
L-Selenocysteine => L-Selenocystathionine. O-Succinyl-L-homoserine + L-Selenocysteine <=> L-Selenocystathionine + Succinate (R04946, EC 2.5.1.48). Catalysed by cystathionine gamma-synthase: IWGMT90018_16690, metB.
Selenite => Hydrogen selenide. Hydrogen selenide + 3 NADP+ + 3 H2O <=> Selenite + 3 NADPH + 5 H+ (R03596, EC 1.8.1.9). Catalysed by thioredoxin reductase (NADPH): trxB1 (IWGMT90018_35000), trxB (IWGMT90018_62520).
Methylselenic acid => Methaneselenol. 2 NADPH + 2 H+ + Methylselenic acid <=> 2 NADP+ + 2 H2O + Methaneselenol (R09372, EC 1.8.1.9). Catalysed by thioredoxin reductase (NADPH): trxB1, trxB.
